Pathway: Carbapenem biosynthesis - Marinobacter psychrophilus
KEGG pathway mpq00332
Organism: Marinobacter psychrophilus (Prokaryotes > Bacteria > other Gammaproteobacteria > Marinobacter)
Genes are placed on KEGG's reference pathway by orthology. The organism may not use every step.
Class: Metabolism > Biosynthesis of other secondary metabolites

Reactions:
L-Glutamate => L-Glutamyl 5-phosphate. ATP + L-Glutamate <=> ADP + L-Glutamyl 5-phosphate (R00239, EC 2.7.2.11). Catalysed by glutamate 5-kinase: ABA45_03765.
L-Glutamyl 5-phosphate => L-Glutamate 5-semialdehyde. L-Glutamate 5-semialdehyde + Orthophosphate + NADP+ <=> L-Glutamyl 5-phosphate + NADPH + H+ (R03313, EC 1.2.1.41). Catalysed by glutamate-5-semialdehyde dehydrogenase: ABA45_04200.
